Glycolysis in Staphylococcus simiae CCM 7213 = CCUG 51256

Class: Carbohydrate degradation. Proteins placed by automatic annotation (unreviewed entries).

Sub-pathway: D-glyceraldehyde 3-phosphate and glycerone phosphate from D-glucose
Step 2 of 4: glucose-6-phosphate isomerase (EC 5.3.1.9). Genes: pgi (SS7213T_13292, G5JMD1)
  alpha-D-glucose 6-phosphate = beta-D-fructose 6-phosphate [RHEA:11816]
Step 3 of 4: 6-phosphofructokinase (EC 2.7.1.11). Genes: pfkA (SS7213T_02883, G5JGK8)
  beta-D-fructose 6-phosphate + ATP = beta-D-fructose 1,6-bisphosphate + ADP + H(+) [RHEA:16109]
Step 4 of 4: fructose-bisphosphate aldolase (EC 4.1.2.13). Genes: fda (SS7213T_06066, G5JIC7), SS7213T_10309 (G5JKQ0)
  beta-D-fructose 1,6-bisphosphate = D-glyceraldehyde 3-phosphate + dihydroxyacetone phosphate [RHEA:14729]

Sub-pathway: D-glyceraldehyde 3-phosphate from glycerone phosphate
Step 1 of 1: triose-phosphate isomerase (EC 5.3.1.1). Genes: tpiA (SS7213T_01661, G5JFW8)
  D-glyceraldehyde 3-phosphate = dihydroxyacetone phosphate [RHEA:18585]

Sub-pathway: pyruvate from D-glyceraldehyde 3-phosphate
Step 2 of 5: phosphoglycerate kinase (EC 2.7.2.3). Genes: pgk (SS7213T_01656, G5JFW7)
  (2R)-3-phosphoglycerate + ATP = (2R)-3-phospho-glyceroyl phosphate + ADP [RHEA:14801]
Step 3 of 5: phosphoglycerate mutase (2,3-diphosphoglycerate-dependent) (EC 5.4.2.11); phosphoglycerate mutase (2,3-diphosphoglycerate-independent) (EC 5.4.2.12). Genes: gpmI (SS7213T_01666, G5JFW9), gpmA (SS7213T_10124, G5JKK4)
  (2R)-2-phosphoglycerate = (2R)-3-phosphoglycerate [RHEA:15901]
Step 4 of 5: phosphopyruvate hydratase (EC 4.2.1.11). Genes: eno (SS7213T_01671, G5JFX0)
  (2R)-2-phosphoglycerate = phosphoenolpyruvate + H2O [RHEA:10164]
Step 5 of 5: pyruvate kinase (EC 2.7.1.40). Genes: SS7213T_02878 (G5JGK7)
  pyruvate + ATP = phosphoenolpyruvate + ADP + H(+) [RHEA:18157]
